A KEGG organism pathway
Organism: Telmatocola sphagniphila (Prokaryotes > Bacteria > Planctomycetota > Telmatocola)
Genes are placed on KEGG's reference pathway by orthology. The organism may not use every step.

[Interactions and regulation (reference wiring, genes placed by orthology)]
* Orthophosphate is linked to KIH39_01130 [phoR] (relation type not given).
* KIH39_01130 [phoR] activates KIH39_01115 [phoB] by phosphorylation.
* csrA group (csrA, KIH39_24430 [csrA], KIH39_26385 [csrA], KIH39_01420 [csrA]) induces expression of KIH39_11590 [barA].
* KIH39_11590 [barA] activates KIH39_23795 [uvrY] by phosphorylation.
* Copper is linked to KIH39_14360 [cusS]/KIH39_21795 [cusS] (relation type not given).
* KIH39_14360 [cusS]/KIH39_21795 [cusS] activates KIH39_14365 [cusR] by phosphorylation.
* Potassium cation activates KIH39_24175 [kdpD].
* KIH39_24175 [kdpD] activates KIH39_24180 [kdpE] by phosphorylation.
* KIH39_24180 [kdpE] induces expression of kdpA, kdpB and kdpC.
* KIH39_02840 [tctE] activates KIH39_25715 [tctD] by phosphorylation.
* Zinc cation/Lead is linked to KIH39_07015 [zraS] (relation type not given).
* KIH39_07015 [zraS] activates KIH39_12425 [zraR]/KIH39_21150 [zraR] by phosphorylation.
* KIH39_11885 [atoC] group (KIH39_11885 [atoC], KIH39_16145 [atoC], KIH39_24070 [atoC], KIH39_01415 [atoC], KIH39_05135 [atoC]) induces expression of KIH39_03600 [ACAT].
* The complex of KIH39_18785 [pilJ] + KIH39_18790 [chpA] activates KIH39_18765 [pilG] and KIH39_18775 [pilH] by phosphorylation.
* The complex of KIH39_06500 [cheA] + KIH39_06510 [mcp] + KIH39_06505 [cheW] activates KIH39_06515 [cheB] by phosphorylation.
* KIH39_06515 [cheB] inhibits KIH39_06510 [mcp] by demethylation.
* KIH39_06520 [cheR] activates KIH39_06510 [mcp] by methylation.

[Genes]
* KIH39_01130: PAS domain-containing protein [K07636; EC 2.7.13.3]
* KIH39_01115: response regulator transcription factor [K07657]
* pstS (KIH39_01140): phosphate ABC transporter substrate-binding protein PstS [K02040]
* KIH39_12625: PDZ domain-containing protein [K04771; EC 3.4.21.107]
* KIH39_12635: trypsin-like peptidase domain-containing protein [K04771; EC 3.4.21.107]
* KIH39_16295: trypsin-like peptidase domain-containing protein [K04771; EC 3.4.21.107]
* KIH39_16355: trypsin-like peptidase domain-containing protein [K04771; EC 3.4.21.107]
* KIH39_23715: trypsin-like peptidase domain-containing protein [K04771; EC 3.4.21.107]
* KIH39_23720: PDZ domain-containing protein [K04771; EC 3.4.21.107]
* KIH39_24510: trypsin-like peptidase domain-containing protein [K04771; EC 3.4.21.107]
* KIH39_25440: PDZ domain-containing protein [K04771; EC 3.4.21.107]
* KIH39_03935: trypsin-like peptidase domain-containing protein [K04771; EC 3.4.21.107]
* KIH39_09160: trypsin-like peptidase domain-containing protein [K04771; EC 3.4.21.107]
* KIH39_14360: HAMP domain-containing protein [K07644; EC 2.7.13.3]
* KIH39_21795: HAMP domain-containing protein [K07644; EC 2.7.13.3]
* KIH39_14365: response regulator transcription factor [K07665]
* KIH39_10650: FliA/WhiG family RNA polymerase sigma factor [K02405]
* KIH39_24175: sensor histidine kinase KdpD [K07646; EC 2.7.13.3]
* KIH39_24180: response regulator [K07667]
* kdpA (KIH39_24160): potassium-transporting ATPase subunit KdpA [K01546]
* kdpB (KIH39_24165): potassium-transporting ATPase subunit KdpB [K01547; EC 7.2.2.6]
* kdpC (KIH39_24170): potassium-transporting ATPase subunit KdpC [K01548]
* KIH39_02840: HAMP domain-containing histidine kinase [K07649; EC 2.7.13.3]
* KIH39_25715: response regulator [K07774]
* dnaA (KIH39_20040): chromosomal replication initiator protein DnaA [K02313]
* KIH39_20510: hypothetical protein [K02313]
* KIH39_04190: response regulator transcription factor [K11329]
* KIH39_13115: triphosphoribosyl-dephospho-CoA synthase [K05966; EC 2.4.2.52]
* KIH39_11590: DUF3365 domain-containing protein [K07678; EC 2.7.13.3]
* KIH39_23795: response regulator transcription factor [K07689]
* KIH39_24430: carbon storage regulator [K03563]
* csrA (KIH39_26065): carbon storage regulator CsrA [K03563]
* KIH39_26385: carbon storage regulator [K03563]
* KIH39_01420: carbon storage regulator [K03563]
* KIH39_13740: hypothetical protein [K07346]
* KIH39_17360: Flp family type IVb pilin [K02651]
* KIH39_04270: Flp family type IVb pilin [K02651]
* KIH39_04275: Flp family type IVb pilin [K02651]
* KIH39_04280: Flp family type IVb pilin [K02651]
* KIH39_04285: Flp family type IVb pilin [K02651]
* KIH39_04290: Flp family type IVb pilin [K02651]
* KIH39_09865: Flp family type IVb pilin [K02651]
* cpaB (KIH39_09855): Flp pilus assembly protein CpaB [K02279]
* KIH39_09850: hypothetical protein [K02280]
* KIH39_09845: AAA family ATPase [K02282]
* KIH39_09840: CpaF family protein [K02283; EC 7.4.2.8]
* KIH39_09835: type II secretion system F family protein [K12510]
* KIH39_09830: type II secretion system F family protein [K12511]
* KIH39_02540: P-II family nitrogen regulator [K04751]
* glnA (KIH39_02860): type I glutamate--ammonia ligase [K01915; EC 6.3.1.2]
* KIH39_02885: glutamine synthetase III [K01915; EC 6.3.1.2]
* KIH39_07015: two-component sensor histidine kinase [K07709; EC 2.7.13.3]
* KIH39_12425: sigma 54-interacting transcriptional regulator [K07713]
* KIH39_21150: sigma-54-dependent Fis family transcriptional regulator [K07713]
* KIH39_11885: sigma-54-dependent Fis family transcriptional regulator [K07714]
* KIH39_16145: sigma-54-dependent Fis family transcriptional regulator [K07714]
* KIH39_24070: sigma-54-dependent Fis family transcriptional regulator [K07714]
* KIH39_01415: sigma-54-dependent Fis family transcriptional regulator [K07714]
* KIH39_05135: sigma-54-dependent Fis family transcriptional regulator [K07714]
* KIH39_03600: thiolase family protein [K00626; EC 2.3.1.9]
* rpoN (KIH39_11425): RNA polymerase factor sigma-54 [K03092]
* KIH39_06520: protein-glutamate O-methyltransferase CheR [K00575; EC 2.1.1.80]
* KIH39_06510: PAS domain-containing methyl-accepting chemotaxis protein [K03406]
* KIH39_06505: chemotaxis protein CheW [K03408]
* KIH39_06500: chemotaxis protein CheA [K03407; EC 2.7.13.3]
* KIH39_06515: chemotaxis response regulator protein-glutamate methylesterase [K03412; EC 3.1.1.61, 3.5.1.44]
* KIH39_18785: methyl-accepting chemotaxis protein [K02660]
* KIH39_18790: Hpt domain-containing protein [K06596]
* KIH39_18765: response regulator [K02657]
* KIH39_18775: response regulator [K02658]
* KIH39_17340: HAMP domain-containing histidine kinase [K13587; EC 2.7.13.3]
* KIH39_22320: cbb3-type cytochrome c oxidase subunit I [K00404; EC 7.1.1.9]
* KIH39_04890: cbb3-type cytochrome c oxidase subunit I [K00404; EC 7.1.1.9]
* KIH39_04885: cbb3-type cytochrome c oxidase subunit II [K00405]
* KIH39_11345: polysaccharide biosynthesis/export family protein [K01991]
* KIH39_18445: SLBB domain-containing protein [K01991]
* KIH39_24480: SLBB domain-containing protein [K01991]
* wecB (KIH39_20135): UDP-N-acetylglucosamine 2-epimerase (non-hydrolyzing) [K01791; EC 5.1.3.14]

The pathway described above: Two-component system - Telmatocola sphagniphila
KEGG pathway tsph02020
Class: Environmental Information Processing > Signal transduction
